One subsystem of Gut microbiome atlas model msp_0185, a genome-scale metabolic model of unclassified Lachnospiraceae (metagenomic species pangenome msp_0185): 8 reactions.
The model file names no subsystems; reactions are grouped by the subsystem or pathway that their identifiers have in BiGG, VMH, KEGG or MetaCyc, so a group may be only a fragment of its pathway.

1. Oxalosuccinate:NADP+ oxidoreductase (decarboxylating), EC 1.1.1.42
   H+ + Oxalosuccinate -> CO2 + 2-Oxoglutarate  (cytosol)

2. Pyruvate:carbon-dioxide ligase (ADP-forming), EC 6.4.1.1
   ATP + Pyruvate + H2CO3 <-> ADP + Phosphate + Oxaloacetate + H+  (cytosol)

3. Citrate oxaloacetate-lyase ((pro-3S)-CH2COO- -> acetyl-CoA), EC 2.3.3.1, 2.3.3.3, 4.1.3.7
   H2O + Acetyl-CoA + Oxaloacetate -> CoA + H+ + Citrate  (cytosol)

4. citrate hydro-lyase, EC 4.2.1.3, 4.2.1.4
   Citrate <-> H2O + cis-Aconitate  (cytosol)

5. isocitrate hydro-lyase, EC 4.2.1.3
   Isocitrate <-> H2O + cis-Aconitate  (cytosol)

6. (S)-Malate hydro-lyase, EC 4.2.1.2
   L-Malate <-> H2O + Fumarate  (cytosol)

7. Succinate:ubiquinone oxidoreductase, EC 1.3.5.1
   Succinate + Q <-> Fumarate + QH2  (cytosol)

8. Isocitrate:NADP+ oxidoreductase (decarboxylating), EC 1.1.1.42
   NADPH + H+ + Oxalosuccinate -> NADP + Isocitrate  (cytosol)

Subsystem: Citrate cycle (TCA cycle)